7,8-dihydroneopterin triphosphate biosynthesis in Glossina brevipalpis

Class: Cofactor biosynthesis. Proteins placed by automatic annotation (unreviewed entries).

Sub-pathway: 7,8-dihydroneopterin triphosphate from GTP
Step 1 of 1: GTP cyclohydrolase I (EC 3.5.4.16). Genes: GBRI021239 (A0A1A9WIP8)
  GTP + H2O = 7,8-dihydroneopterin 3'-triphosphate + formate + H(+) [RHEA:17473]
